Citric Acid Cycle in Helicobacter muridarum ST1
Subsystem of EMBL GEMs Helicobacter muridarum ST1, a genome-scale metabolic model of Helicobacter muridarum ST1. It holds 5 reactions and 6 genes.
The model file names no subsystems; reactions are grouped by the subsystem or pathway that their identifiers have in BiGG, VMH, KEGG or MetaCyc, so a group may be only a fragment of its pathway.

- Acetyl-CoA + H2O + Oxaloacetate => Citrate + CoA + H+ in the cytosol. Citrate synthase (EC 2.3.3.3), encoded by WP_034559730.1.
- Citrate <=> Isocitrate in the cytosol. Aconitase (EC 4.2.1.3), encoded by WP_034558426.1.
- Isocitrate + NADP+ <=> 2-Oxoglutarate + CO2 + NADPH in the cytosol. Isocitrate dehydrogenase (NADP) (EC 1.1.1.42), encoded by WP_034557910.1.
- Fumarate + H2O <=> L-Malate in the cytosol. Fumarase (EC 4.2.1.2), encoded by WP_034557870.1.
- ATP + CoA + Succinate <=> ADP + Phosphate + Succinyl-CoA in the cytosol. Succinyl-CoA synthetase (ADP-forming) (EC 6.2.1.5), encoded by WP_034558682.1 and WP_034558684.1.